EMBL GEMs Pseudomonas saudimassiliensis: Fatty Acid Metabolism
Organism: Pseudomonas saudimassiliensis
7 reactions and 5 genes.
The model file names no subsystems; reactions are grouped by the subsystem or pathway that their identifiers have in BiGG, VMH, KEGG or MetaCyc, so a group may be only a fragment of its pathway.

1. Fatty acid synthase  n C140 (FAS140), EC 2.3.1.85
   Dodecanoate (n-C12:0) + 3 H+ + Malonyl-CoA + 2 NADPH → CO2 + CoA + H2O + 2 NADP+ + Tetradecanoate (n-C14:0)  (cytosol)
   Genes: WP_044501038.1

2. Fatty acid oxidation (tetradecanoate) (FAO1)
   ATP + 7 CoA + 6 FAD + 6 H2O + 6 NAD+ + Tetradecanoate (n-C14:0) → 7 Acetyl-CoA + AMP + 6 FADH2 + 6 H+ + 6 NADH + Diphosphate  (cytosol)
   Genes: WP_044498362.1 and WP_044498433.1 and WP_044499173.1 and WP_044501374.1

3. PLCD
   H2O + Phosphatidyl 1D myo inositol → 1,2-Diacyl-sn-glycerol (dihexadecanoyl, n-C16:0) + H+ + 1D-myo-Inositol 1-phosphate  (cytosol)

4. PLIPA1E160, EC 3.1.1.32
   H2O + Phosphatidylethanolamine (dihexadecanoyl, n-C16:0) → 2-Acyl-sn-glycero-3-phosphoethanolamine (n-C16:0) + H+ + Hexadecanoate (n-C16:0)  (cytosol)

5. Fatty acid oxidation (n-C16:0) (FAO2)
   ATP + 8 CoA + 7 FAD + 7 H2O + Hexadecanoate (n-C16:0) + 7 NAD+ → 8 Acetyl-CoA + AMP + 7 FADH2 + 7 H+ + 7 NADH + Diphosphate  (cytosol)
   Genes: WP_044498362.1 and WP_044498433.1 and WP_044499173.1 and WP_044501374.1

6. PLIPA1E180, EC 3.1.1.32
   H2O + Phosphatidylethanolamine (dioctadecanoyl, n-C18:0) → 2-Acyl-sn-glycero-3-phosphoethanolamine (n-C18:0) + H+ + Octadecanoate (n-C18:0)  (cytosol)

7. Fatty acid oxidation (octadecanoate) (FAO3)
   ATP + 9 CoA + 8 FAD + 8 H2O + 8 NAD+ + Octadecanoate (n-C18:0) → 9 Acetyl-CoA + AMP + 8 FADH2 + 8 H+ + 8 NADH + Diphosphate  (cytosol)
   Genes: WP_044498362.1 and WP_044498433.1 and WP_044499173.1 and WP_044501374.1

Genes: WP_044498362.1, WP_044498433.1, WP_044499173.1, WP_044501374.1, WP_044501038.1